# Vesicle trafficking > Golgi-ER retrograde trafficking > vesicle tethering > COG tethering complex > component COG2

Organism: Davidia involucrata
Source: MapMan bin assignment (PLAZA 5.0)

Genes assigned to this bin (2):
- Dinv04875
- Dinv11159

Identifier: 22.2.3.1.2
Parent bin: Vesicle trafficking > Golgi-ER retrograde trafficking > vesicle tethering > COG tethering complex
